Cobalamine/B12 biosynthesis in Pelistega ratti NLN63

Genome GCF_009833965.1 (Betaproteobacteria); 1 of 24 orthologous groups present.

- CysG, Uroporphyrinogen-III C-methyltransferase (COG0007; EC 2.1.1.107): F9B76_RS03885 (WP_159990931.1, 479 aa)
Not found in this genome: CobF (COG2243), CobJ (COG1010), CobM (COG2875), CobK (COG2099), CobL (COG2241), CobL (COG2242), CobH (COG2082), CobB (COG1797), CobN (COG1429), CobT2 (COG4547), BtuR (COG2109), PduO (COG2096), CobQ (COG1492), CbiB (COG1270), CobY (COG2266), CobU (COG2087), CobS (COG0368), CbiK (COG4822), SirB (COG2138), CbiG (COG2073), CbiD (COG1903), CobT (COG2038), CbiZ (COG1865)
